Lipoprotein biosynthesis (N-acyl transfer) in Sulfuriferula plumbiphila

Class: Protein modification. Proteins placed by automatic annotation (unreviewed entries).

Member: apolipoprotein N-acyltransferase (EC 2.3.1.269). Genes: lnt (TPL01_29590, A0A512LCG0)
  N-terminal S-1,2-diacyl-sn-glyceryl-L-cysteinyl-[lipoprotein] + a glycerophospholipid = N-acyl-S-1,2-diacyl-sn-glyceryl-L-cysteinyl-[lipoprotein] + a 2-acyl-sn-glycero-3-phospholipid + H(+) [RHEA:48228]
